Iron-sulfur cluster biosynthesis in Ramlibacter tataouinensis TTB310

Class: Cofactor biosynthesis. Proteins placed by automatic annotation (unreviewed entries).

Member: cysteine desulfurase (EC 2.8.1.7). Genes: iscS (Rta_18360, F5XWH3)
  (sulfur carrier)-H + L-cysteine = (sulfur carrier)-SH + L-alanine [RHEA:43892]
